Organism: Vibrio navarrensis. Proteins placed by automatic annotation (unreviewed entries).

Sub-pathway: AMP from ADP
Step 1 of 1: adenylate kinase (EC 2.7.4.3). Genes: adk (EA26_04935, A0A099M1B7)
  AMP + ATP = 2 ADP [RHEA:12973]

Sub-pathway: AMP from adenine
Step 1 of 1: adenine phosphoribosyltransferase (EC 2.4.2.7). Genes: apt (EA26_16725, A0A099LL42)
  AMP + diphosphate = 5-phospho-alpha-D-ribose 1-diphosphate + adenine [RHEA:16609]

Pathway: AMP biosynthesis via salvage pathway (purine metabolism) in Vibrio navarrensis.
